Organism: Arabidopsis thaliana
Source: MapMan bin assignment (MapMan store resource 532)

Genes assigned to this bin (2):
- GOS12 (golgi snare 12)
- GOS11 (golgi snare 11)

MapMan bin: Vesicle trafficking > multi-pathway trafficking regulation > target membrane fusion > SNARE membrane fusion complexes > Qb-type SNARE components > GOS-group component
Identifier: 22.5.3.1.2.3
Parent bin: Vesicle trafficking > multi-pathway trafficking regulation > target membrane fusion > SNARE membrane fusion complexes > Qb-type SNARE components
